Cellular processes

Organism: Populus trichocarpa
Source: Plant Reactome R-PTI-2894886; GO: cellular process (GO:0009987)

Inferred computationally, by protein orthology, from the curated rice pathway; names of forms and residue numbers follow that pathway's proteins.

Contains the pathways:
- Cell cycle

Genes (sub-pathways included) (70): LOC112323674, LOC18094485, LOC18095449, LOC18096243, LOC18096982, LOC18098100, LOC18098692, LOC18099602, LOC18100155, LOC18100342, LOC18100495, LOC18100764, LOC18102432, LOC18104838, LOC18105740, LOC7454020, LOC7454686, LOC7455664, LOC7456349, LOC7458146, LOC7460071, LOC7460974, LOC7462589, LOC7462617, LOC7463320, LOC7463392, LOC7465237, LOC7465625, LOC7466004, LOC7466453, LOC7466858, LOC7466948, LOC7467361, LOC7471100, LOC7471482, LOC7472118, LOC7472571, LOC7472581, LOC7472682, LOC7476401, LOC7478539, LOC7478554, LOC7479266, LOC7479528, LOC7481211, LOC7481501, LOC7483107, LOC7483976, LOC7486662, LOC7488381, LOC7488629, LOC7488964, LOC7489472, LOC7490056, LOC7490330, LOC7491062, LOC7491255, LOC7491459, LOC7492059, LOC7494090, LOC7494491, LOC7495305, LOC7496941, Potri.002G080100.v4.1, Potri.005G157800.v4.1, Potri.006G211900.v4.1, Potri.006G212100.v4.1, Potri.008G056200.v4.1, Potri.013G000700.v4.1, RBL901